MapMan bin: Cell cycle organisation > mitosis and meiosis > meiotic recombination > meiotic double strand break processing > ssDNA endonuclease (COM1/SAE2)
Species: Coffea canephora
Database: MapMan bin assignment (PLAZA 5.0)
Identifier: 13.3.5.3.3
Parent bin: Cell cycle organisation > mitosis and meiosis > meiotic recombination > meiotic double strand break processing

Genes assigned to this bin (1):
- Cc02_g27560
